# protein > synthesis > ribosome biogenesis > assembly factors > DExD-box helicases;DNA > synthesis/chromatin structure;RNA

Organism: Chlamydomonas reinhardtii
Source: MapMan bin assignment (MapMan 3, JGI v5.5)

protein > synthesis > ribosome biogenesis > assembly factors > DExD-box helicases;DNA > synthesis/chromatin structure;RNA > processing (1):
CHLRE_10g420900v5

Parent bin: protein > synthesis > ribosome biogenesis > assembly factors > DExD-box helicases;DNA
Child terms with annotated genes: protein > synthesis > ribosome biogenesis > assembly factors > DExD-box helicases;DNA > synthesis/chromatin structure;RNA > processing (1)
